Propanoate metabolism - Natranaeroarchaeum sulfidigenes
KEGG pathway hara00640
Organism: Natranaeroarchaeum sulfidigenes (Prokaryotes > Archaea > Methanobacteriota > Natranaeroarchaeum)
Projected from a reference pathway through KEGG orthologs, so not all of it need apply to this organism.
Class: Metabolism > Carbohydrate metabolism

Propanoyl-CoA metabolism, propanoyl-CoA => succinyl-CoA (module M00741, complete in this genome)
(1) Propanoyl-CoA => (S)-Methylmalonyl-CoA. ATP + Propanoyl-CoA + HCO3- <=> ADP + Orthophosphate + (S)-Methylmalonyl-CoA (R01859, EC 6.4.1.3). Catalysed by acetyl-CoA/propionyl-CoA/long-chain acyl-CoA carboxylase, biotin carboxylase, biotin carboxyl carrier protein: AArcS_0958; acetyl-CoA/propionyl-CoA carboxylase carboxyl transferase subunit: AArcS_0961; acetyl-CoA/propionyl-CoA carboxylase, PccX subunit: AArcS_0960.
(2) (S)-Methylmalonyl-CoA <=> (R)-Methylmalonyl-CoA. (R)-Methylmalonyl-CoA <=> (S)-Methylmalonyl-CoA (R02765, EC 5.1.99.1). Catalysed by methylmalonyl-CoA/ethylmalonyl-CoA epimerase: gloA3 (AArcS_0977).
(3) (R)-Methylmalonyl-CoA <=> Succinyl-CoA (R00833, EC 5.4.99.2). Catalysed by methylmalonyl-CoA mutase, N-terminal domain: sbm2 (AArcS_0922), sbm3 (AArcS_1052); methylmalonyl-CoA mutase, C-terminal domain: sbm (AArcS_0912).

Further reactions
  Propanoyl-CoA <=> Propionyladenylate. Propionyladenylate + CoA <=> AMP + Propanoyl-CoA (R00926, EC 6.2.1.1). Catalysed by acetyl-CoA synthetase: acs (AArcS_0921), acs2 (AArcS_1047).
  Propionyladenylate <=> Propanoate. ATP + Propanoate <=> Diphosphate + Propionyladenylate (R01354, EC 6.2.1.1). Catalysed by acetyl-CoA synthetase: acs, acs2.
  Propanoate <=> Propanoyl-CoA. ATP + Propanoate + CoA <=> ADP + Orthophosphate + Propanoyl-CoA (R00920, EC 6.2.1.13). Catalysed by acetate---CoA ligase (ADP-forming): acdAB (AArcS_1012).
  Propanoyl-CoA => 2-Oxobutanoate. 2 Oxidized ferredoxin + 2-Oxobutanoate + CoA <=> 2 Reduced ferredoxin + Propanoyl-CoA + CO2 + 2 H+ (R01199, EC 1.2.7.1). Catalysed by pyruvate ferredoxin oxidoreductase alpha subunit: porA (AArcS_1987); pyruvate ferredoxin oxidoreductase beta subunit: porB (AArcS_1988).
  Enzyme N6-(dihydrolipoyl)lysine => Enzyme N6-(lipoyl)lysine. Enzyme N6-(dihydrolipoyl)lysine + NAD+ <=> Enzyme N6-(lipoyl)lysine + NADH + H+ (R07618, EC 1.8.1.4). Catalysed by dihydrolipoyl dehydrogenase: lpd (AArcS_0307), lpd2 (AArcS_1467).
  beta-Alanine <=> 3-Oxopropanoate. beta-Alanine + 2-Oxoglutarate <=> 3-Oxopropanoate + L-Glutamate (R00908, EC 2.6.1.19). Catalysed by 4-aminobutyrate aminotransferase: gabT (AArcS_0518).
  Acetyl-CoA => Malonyl-CoA. ATP + Acetyl-CoA + HCO3- <=> ADP + Orthophosphate + Malonyl-CoA (R00742, EC 6.4.1.2). Catalysed by acetyl-CoA/propionyl-CoA/long-chain acyl-CoA carboxylase, biotin carboxylase, biotin carboxyl carrier protein: AArcS_0958; acetyl-CoA/propionyl-CoA carboxylase carboxyl transferase subunit: AArcS_0961; acetyl-CoA/propionyl-CoA carboxylase, PccX subunit: AArcS_0960.
  Succinate <=> Succinyl-CoA. ATP + Succinate + CoA <=> ADP + Orthophosphate + Succinyl-CoA (R00405, EC 6.2.1.5). Catalysed by succinyl-CoA synthetase alpha subunit: sucD (AArcS_0857); succinyl-CoA synthetase beta subunit: sucC (AArcS_0856).
  Glycerone phosphate => Methylglyoxal. Glycerone phosphate <=> Methylglyoxal + Orthophosphate (R01016, EC 4.2.3.3). Catalysed by methylglyoxal synthase: mgsA (AArcS_1870).

Modules complete in this genome
  Propanoyl-CoA metabolism, propanoyl-CoA => succinyl-CoA (M00741)
